Carbohydrate-active enzymes of one genome, by CAZy family (locus or protein name [GenBank protein]).
Glycoside Hydrolases (GH) in 2 proteins; GlycosylTransferases (GT) in 5 proteins; Carbohydrate Esterases (CE) in 1 proteins; Carbohydrate-Binding Modules (CBM) in 1 proteins

GH13 (2): HND97_18860 (fragment) [QJY41338.1]; HND97_18865 (fragment) [QJY41203.1]
GT2 (2): HND97_04130 (fragment) [QJY40946.1]; HND97_04115 (fragment) [QJY40944.1]
GT4 (3): HND97_04145 (fragment) [QJY40947.1]; HND97_07290 (fragment) [QJY41173.1]; HND97_07270 (fragment) [QJY40995.1]
CE11 (1): HND97_00765 (LpxC) [QJY40879.1]
CBM5 (1): HND97_12515 (fragment) [QJY41120.1]

The entry described above is Vibrio cholerae CECT 514.